A KEGG organism pathway
Organism: Kangiella profundi (Prokaryotes > Bacteria > other Gammaproteobacteria > Kangiella)
Projected from a reference pathway through KEGG orthologs, so not all of it need apply to this organism.

[Reaction sequence 1]
(1) 3-Phospho-D-glycerate <=> 3-Phosphonooxypyruvate. 3-Phospho-D-glycerate + NAD+ <=> 3-Phosphonooxypyruvate + NADH + H+ (R01513, EC 1.1.1.95). Catalysed by D-3-phosphoglycerate dehydrogenase / 2-oxoglutarate reductase: CW740_11625.
(2) 3-Phosphonooxypyruvate <=> O-Phospho-L-serine. O-Phospho-L-serine + 2-Oxoglutarate <=> 3-Phosphonooxypyruvate + L-Glutamate (R04173, EC 2.6.1.52). Catalysed by phosphoserine aminotransferase: CW740_04110.
(3) O-Phospho-L-serine => L-Serine. O-Phospho-L-serine + H2O <=> L-Serine + Orthophosphate (R00582, EC 3.1.3.3). Catalysed by phosphoserine phosphatase: serB (CW740_09415).

[Reaction sequence 2]
(1) Glycine + Lipoylprotein <=> [Protein]-S8-aminomethyldihydrolipoyllysine + CO2 (R03425, EC 1.4.4.2). Catalysed by glycine cleavage system P protein (glycine dehydrogenase): gcvP (CW740_11505).
(2) [Protein]-S8-aminomethyldihydrolipoyllysine + Tetrahydrofolate <=> Dihydrolipoylprotein + 5,10-Methylenetetrahydrofolate + Ammonia (R04125, EC 2.1.2.10). Catalysed by glycine cleavage system T protein (aminomethyltransferase): gcvT (CW740_11515).
(3) Dihydrolipoylprotein => Lipoylprotein. Dihydrolipoylprotein + NAD+ <=> Lipoylprotein + NADH + H+ (R03815, EC 1.8.1.4). Catalysed by dihydrolipoyl dehydrogenase: lpdA (CW740_03260).
(4) From the substrate of step 2: Glycine + Tetrahydrofolate => Ammonia + 5,10-Methylenetetrahydrofolate. Glycine + Tetrahydrofolate + NAD+ <=> 5,10-Methylenetetrahydrofolate + Ammonia + CO2 + NADH + H+ (R01221, EC 1.4.1.27). Catalysed by glycine cleavage system P protein (glycine dehydrogenase): gcvP; dihydrolipoyl dehydrogenase: lpdA; glycine cleavage system T protein (aminomethyltransferase): gcvT; glycine cleavage system H protein: gcvH (CW740_11510).

[Reaction sequence 3]
(1) L-Serine + L-Homocysteine => L-Cystathionine. L-Serine + L-Homocysteine <=> L-Cystathionine + H2O (R01290, EC 4.2.1.22). Catalysed by cystathionine beta-synthase: CW740_08255.
(2) L-Cystathionine <=> L-Cysteine. L-Cystathionine + H2O <=> L-Cysteine + Ammonia + 2-Oxobutanoate (R01001, EC 4.4.1.1). Catalysed by cystathionine gamma-lyase: CW740_08245.

[Reaction sequence 4 (genes listed for only part of it)]
(1) L-Aspartate => 4-Phospho-L-aspartate. ATP + L-Aspartate <=> ADP + 4-Phospho-L-aspartate (R00480, EC 2.7.2.4). Catalysed by bifunctional aspartokinase / homoserine dehydrogenase 2: CW740_04800; bifunctional diaminopimelate decarboxylase / aspartate kinase: CW740_08520, CW740_10045.
(2) 4-Phospho-L-aspartate => L-Aspartate 4-semialdehyde. L-Aspartate 4-semialdehyde + Orthophosphate + NADP+ <=> 4-Phospho-L-aspartate + NADPH + H+ (R02291, EC 1.2.1.11). Catalysed by aspartate-semialdehyde dehydrogenase: CW740_06975.
(3) L-Aspartate 4-semialdehyde <=> L-Homoserine. L-Homoserine + NAD+ <=> L-Aspartate 4-semialdehyde + NADH + H+ (R01773, EC 1.1.1.3). Catalysed by bifunctional aspartokinase / homoserine dehydrogenase 2: CW740_04800. Alternatively: L-Homoserine + NADP+ <=> L-Aspartate 4-semialdehyde + NADPH + H+ (R01775, EC 1.1.1.3). Catalysed by bifunctional aspartokinase / homoserine dehydrogenase 2: CW740_04800.
(4) L-Homoserine => O-Phospho-L-homoserine. Reaction R01771. No gene is listed for this step.
(5) O-Phospho-L-homoserine => L-Threonine. Reaction R01466. No gene is listed for this step.

[Further reactions]
Glycine <=> L-Serine. 5,10-Methylenetetrahydrofolate + Glycine + H2O <=> Tetrahydrofolate + L-Serine (R00945, EC 2.1.2.1). Catalysed by glycine hydroxymethyltransferase: glyA (CW740_02120).
L-Serine => Pyruvate. L-Serine <=> Pyruvate + Ammonia (R00220, EC 4.3.1.17). Catalysed by L-serine dehydratase: CW740_07645.
L-Threonine <=> Glycine. L-Threonine <=> Glycine + Acetaldehyde (R00751, EC 4.1.2.48). Catalysed by threonine aldolase: CW740_05295.
Glycine <=> L-2-Amino-3-oxobutanoic acid. Acetyl-CoA + Glycine <=> CoA + L-2-Amino-3-oxobutanoic acid (R00371, EC 2.3.1.29). Catalysed by glycine C-acetyltransferase: CW740_00415.
Glycine <=> L-Allothreonine. L-Allothreonine <=> Glycine + Acetaldehyde (R06171, EC 4.1.2.48). Catalysed by threonine aldolase: CW740_05295.
L-Allothreonine => L-2-Amino-3-oxobutanoic acid. L-Allothreonine + NADP+ <=> L-2-Amino-3-oxobutanoic acid + NADPH + H+ (R10851, EC 1.1.1.381). Catalysed by 3-hydroxy acid dehydrogenase / malonic semialdehyde reductase: CW740_11320.
L-Threonine => L-2-Amino-3-oxobutanoic acid. L-Threonine + NAD+ <=> L-2-Amino-3-oxobutanoic acid + NADH + H+ (R01465, EC 1.1.1.103). Catalysed by threonine 3-dehydrogenase: CW740_00420.
L-Serine => L-Cysteine. L-Serine + Hydrogen sulfide <=> L-Cysteine + H2O (R00891, EC 4.2.1.22). Catalysed by cystathionine beta-synthase: CW740_08255.
L-Serine => Phosphatidylserine. CDP-diacylglycerol + L-Serine <=> CMP + Phosphatidylserine (R01800, EC 2.7.8.8). Catalysed by CDP-diacylglycerol---serine O-phosphatidyltransferase: pssA (CW740_05205).
L-Serine => L-Tryptophan. L-Serine + Indoleglycerol phosphate <=> L-Tryptophan + D-Glyceraldehyde 3-phosphate + H2O (R02722, EC 4.2.1.20). Catalysed by tryptophan synthase alpha chain: CW740_04650; tryptophan synthase beta chain: trpB (CW740_04645).
D-Glycerate <=> Hydroxypyruvate. D-Glycerate + NAD+ <=> Hydroxypyruvate + NADH + H+ (R01388, EC 1.1.1.29). Catalysed by glycerate dehydrogenase: CW740_00625.
2-Phospho-D-glycerate <=> 3-Phospho-D-glycerate (R01518, EC 5.4.2.12). Catalysed by 2,3-bisphosphoglycerate-independent phosphoglycerate mutase: CW740_10745.

Name of this pathway: Glycine, serine and threonine metabolism - Kangiella profundi
KEGG pathway kpd00260
Class: Metabolism > Amino acid metabolism

[Modules complete in this genome]
Serine biosynthesis, glycerate-3P => serine (M00020)
Cysteine biosynthesis, homocysteine + serine => cysteine (M00338)
Glycine cleavage system (M00621)
